MapMan bin: Cell cycle organisation > cytokinesis > endoplasmic reticulum (ER) reorganisation > ER tubulae formation factor (RHD3/RL)
Species: Lactuca sativa
Database: MapMan bin assignment (PLAZA 5.0)
Identifier: 13.4.5.2
Parent bin: Cell cycle organisation > cytokinesis > endoplasmic reticulum (ER) reorganisation

Genes assigned to this bin (6):
- Lsat_1_v5_gn_4_95121
- Lsat_1_v5_gn_1_36080
- Lsat_1_v5_gn_2_58121
- Lsat_1_v5_gn_9_12681
- Lsat_1_v5_gn_8_90180
- Lsat_1_v5_gn_5_59120
